Organism: Acer truncatum
Source: MapMan bin assignment (PLAZA 5.0)

Subgroup 1 (3):
Atru.chr2.2177, Atru.chr11.1403, Atru.chr6.2794

Regulatory kinase (3):
Atru.chr4.2066, Atru.chr2.964, Atru.chr2.939

MapMan bin: Photosynthesis > CAM/C4 photosynthesis > phosphoenolpyruvate (PEP) carboxylase activity
Identifier: 1.4.1
Parent bin: Photosynthesis > CAM/C4 photosynthesis
Child terms with annotated genes: Photosynthesis > CAM/C4 photosynthesis > phosphoenolpyruvate (PEP) carboxylase activity > PEP carboxylase (3); Photosynthesis > CAM/C4 photosynthesis > phosphoenolpyruvate (PEP) carboxylase activity > PEP carboxylase regulatory kinase (PPCK) (3)
